Pathway: Glycine, serine and threonine metabolism - Candidatus Hydrogenosomobacter endosymbioticus
KEGG pathway hec00260
Organism: Candidatus Hydrogenosomobacter endosymbioticus (Prokaryotes > Bacteria > Alphaproteobacteria > Hydrogenosomobacter)
Derived from the reference map by orthology, which does not show that the pathway is active here.
Class: Metabolism > Amino acid metabolism

Reactions:
L-Aspartate => 4-Phospho-L-aspartate. ATP + L-Aspartate <=> ADP + 4-Phospho-L-aspartate (R00480, EC 2.7.2.4). Catalysed by aspartate kinase: HYD_3360.
4-Phospho-L-aspartate => L-Aspartate 4-semialdehyde. L-Aspartate 4-semialdehyde + Orthophosphate + NADP+ <=> 4-Phospho-L-aspartate + NADPH + H+ (R02291, EC 1.2.1.11). Catalysed by aspartate-semialdehyde dehydrogenase: asd (HYD_0670).
3-Phosphonooxypyruvate <=> O-Phospho-L-serine. O-Phospho-L-serine + 2-Oxoglutarate <=> 3-Phosphonooxypyruvate + L-Glutamate (R04173, EC 2.6.1.52). Catalysed by phosphoserine aminotransferase: HYD_3000.
Dihydrolipoylprotein => Lipoylprotein. Dihydrolipoylprotein + NAD+ <=> Lipoylprotein + NADH + H+ (R03815, EC 1.8.1.4). Catalysed by dihydrolipoyl dehydrogenase: HYD_6410.
L-Serine => Phosphatidylserine. CDP-diacylglycerol + L-Serine <=> CMP + Phosphatidylserine (R01800, EC 2.7.8.8). Catalysed by CDP-diacylglycerol---serine O-phosphatidyltransferase: HYD_1780.
